Organism: Fuscibacter oryzae. Proteins placed by automatic annotation (unreviewed entries).

Sub-pathway: protein N(6)-(lipoyl)lysine from octanoyl-[acyl-carrier-protein]
Step 1 of 2: lipoyl(octanoyl) transferase (EC 2.3.1.181). Genes: lipB (JI744_11175, A0A8J7MPE7)
  octanoyl-[ACP] + L-lysyl-[protein] = N(6)-octanoyl-L-lysyl-[protein] + holo-[ACP] + H(+) [RHEA:17665]
Step 2 of 2: lipoyl synthase (EC 2.8.1.8). Genes: lipA (JI744_05010, A0A8J7MP84)
  [[Fe-S] cluster scaffold protein carrying a second [4Fe-4S](2+) cluster] + N(6)-octanoyl-L-lysyl-[protein] + 2 oxidized [2Fe-2S]-[ferredoxin] + 2 S-adenosyl-L-methionine + 4 H(+) = [[Fe-S] cluster scaffold protein] + N(6)-[(R)-dihydrolipoyl]-L-lysyl-[protein] + 4 Fe(3+) + 2 hydrogen sulfide + 2 5'-deoxyadenosine + 2 L-methionine + 2 reduced [2Fe-2S]-[ferredoxin] [RHEA:16585]

Pathway: protein lipoylation via endogenous pathway (protein modification) in Fuscibacter oryzae.
